One subsystem of EMBL GEMs Streptomyces aidingensis CGMCC 4 5739, a genome-scale metabolic model of Streptomyces aidingensis CGMCC 4 5739: 19 reactions and 14 genes.
The model file names no subsystems; reactions are grouped by the subsystem or pathway that their identifiers have in BiGG, VMH, KEGG or MetaCyc, so a group may be only a fragment of its pathway.

- Acetyl-CoA + L-Homoserine <=> CoA + O Acetyl L homoserine in the cytosol. Homoserine O trans acetylase (EC 2.3.1.31), encoded by WP_093838078.1.
- Hydrogen sulfide + O Acetyl L homoserine => Acetate + H+ + L-Homocysteine in the cytosol. O acetylhomoserine  thiol  lyase (EC 2.5.1.49), no gene assigned.
- S-Adenosyl-L-homocysteine + H2O <=> Adenosine + L-Homocysteine in the cytosol. Adenosylhomocysteinase (EC 3.3.1.1), encoded by WP_093837357.1.
- L-Homocysteine + L-Serine => L-Cystathionine + H2O in the cytosol. Cystathionine beta synthase (EC 4.2.1.22), encoded by WP_093837417.1.
- L-Cystathionine + H2O => 2-Oxobutanoate + L-Cysteine + Ammonium in the cytosol. Cystathionine g lyase (EC 4.4.1.1), encoded by WP_093840283.1.
- L-Cysteine + O-Succinyl-L-homoserine => L-Cystathionine + H+ + Succinate in the cytosol. O-succinylhomoserine lyase (L-cysteine) (EC 2.5.1.48), encoded by WP_093840283.1.
- L-Cystathionine + H2O => L-Homocysteine + Ammonium + Pyruvate in the cytosol. Cystathionine b-lyase (EC 4.4.1.8), encoded by WP_093839686.1.
- S-Adenosyl-L-methionine + L-Homocysteine => S-Adenosyl-L-homocysteine + H+ + L-Methionine in the cytosol. Homocysteine S-methyltransferase (EC 2.1.1.10), encoded by WP_093837920.1 or WP_093841775.1.
- S-Adenosyl-L-methionine + Cytosine <=> S-Adenosyl-L-homocysteine + H+ + 5-Methylcytosine in the cytosol. Cytosine 5 methyltransferase (EC 2.1.1.37), no gene assigned.
- ATP + H2O + L-Methionine => S-Adenosyl-L-methionine + Phosphate + Diphosphate in the cytosol. Methionine adenosyltransferase (EC 2.5.1.6), encoded by WP_093838600.1 or WP_093839674.1.
- H2O + L-Methionine => 2-Oxobutanoate + Ammonium + Methanethiol in the cytosol. Methionine g lyase (EC 4.4.1.11), encoded by WP_093840283.1.
- Hydrogen peroxide + L-Methionine => H2O + L-Methionine Sulfoxide in the cytosol. Methionine oxidation (spontaneous), spontaneous (no gene).
- L-Methionine Sulfoxide + Reduced thioredoxin => H2O + L-Methionine + Oxidized thioredoxin in the cytosol. L-methionine-S-oxide reductase (EC 1.8.4.14), encoded by (WP_093836790.1 and WP_093838377.1) or (WP_093836790.1 and WP_093840209.1).
- Hydrogen peroxide + L-Methionine => H2O + L-methionine-R-sulfoxide in the cytosol. Methionine oxidation 2 (spontaneous), spontaneous (no gene).
- L-methionine-R-sulfoxide + Reduced thioredoxin => H2O + L-Methionine + Oxidized thioredoxin in the cytosol. L-methionine-R-sulfoxide reductase (EC 1.8.4.14), encoded by WP_093837966.1.
- 5-Methyltetrahydrofolate + L-Homocysteine => H+ + L-Methionine + 5,6,7,8-Tetrahydrofolate in the cytosol. Methionine synthase (EC 2.1.1.13), encoded by WP_093840730.1.
- L-Homoserine + Succinyl-CoA => CoA + O-Succinyl-L-homoserine in the cytosol. Homoserine O-succinyltransferase (EC 2.3.1.46), no gene assigned.
- Hydrogen sulfide + O-Succinyl-L-homoserine => H+ + L-Homocysteine + Succinate in the cytosol. O-succinylhomoserine lyase (H2S) (EC 2.5.1.48), encoded by WP_093840283.1.
- H2O + O-Succinyl-L-homoserine => 2-Oxobutanoate + H+ + Ammonium + Succinate in the cytosol. O succinylhomoserine lyase  elimination   reversible (EC 4.2.99.9), encoded by WP_093840283.1.

Subsystem: Methionine Metabolism